One subsystem of AGORA2 Peptoniphilus phoceensis SIT15, a genome-scale metabolic model of Peptoniphilus phoceensis SIT15, version 2.01: 3 reactions.
Reactions are grouped by the subsystem they have in other AGORA2 strains.

1. Porphobilinogen Synthase, EC 4.2.1.24
   2 5-Amino-4-oxopentanoate -> 2 H2O + H+ + Porphobilinogen  (cytoplasm)

2. Hydroxymethylbilane Synthase, EC 2.5.1.61, 4.3.1.8
   H2O + 4 Porphobilinogen -> Hydroxymethylbilane + 4 Ammonium  (cytoplasm)

3. Uroporphyrinogen-Iii Synthase, EC 4.2.1.75
   Hydroxymethylbilane -> H2O + Uroporphyrinogen III  (cytoplasm)

Subsystem: Heme synthesis